One subsystem of 16bestgem Scytosiphon promiscuus MALE, a genome-scale metabolic model of Scytosiphon promiscuus: 5 reactions and 22 genes.

reaction | equation | compartment | EC | gene rule | PMID
fatty-acyl-ACP hydrolase | a stearoyl-[acp] + H2O => stearate + a soluble [acyl-carrier protein] + H+ | cytosol | - | (S_promiscuus_M_contig7_17323_1) or (S_promiscuus_M_contig2_5431_1) or (S_promiscuus_M_contig44_13470_1) or (S_promiscuus_M_contig2_5431_1 and S_promiscuus_M_contig44_13470_1) | -
fatty-acid--CoA ligase (octadecanoate) | stearate + coenzyme A + ATP => diphosphate + stearoyl-CoA + AMP | cytosol | - | (S_promiscuus_M_contig27_7974_1) or (S_promiscuus_M_contig48_13993_1) or (S_promiscuus_M_contig10_925_1) or (S_promiscuus_M_contig8_17832_1) or (S_promiscuus_M_contig27_7964_1) or (S_promiscuus_M_contig45_13593_1) or (S_promiscuus_M_contig42_13143_1) or (S_promiscuus_M_contig19_4516_1) or (S_promiscuus_M_contig36_11126_1) or (S_promiscuus_M_contig27_7974_1 and S_promiscuus_M_contig27_7964_1) or (S_promiscuus_M_contig50_15023_1) or (S_promiscuus_M_contig46_13813_1) | -
3-oxo-stearoyl-[acyl-carrier protein] synthase | a palmitoyl-[acp] + a malonyl-[acp] + H+ => a 3-oxooctadecanoyl-[acp] + CO2 + a soluble [acyl-carrier protein] | cytosol | - | S_promiscuus_M_contig1_688_1 | -
3-oxo-stearoyl-[acyl-carrier protein] reductase | H+ + a 3-oxooctadecanoyl-[acp] + NADPH => a (3R)-3-hydroxyoctadecanoyl-[acp] + NADP+ | cytosol | - | (S_promiscuus_M_contig2_5142_1) or (S_promiscuus_M_contig3_8888_1) or (S_promiscuus_M_contig35_10869_1) or (S_promiscuus_M_contig2_4855_1) or (S_promiscuus_M_contig35_10985_1) or (S_promiscuus_M_contig6_16586_1) | -
3-hydroxystearoyl-[acyl-carrier protein] dehydratase | a (3R)-3-hydroxyoctadecanoyl-[acp] => a (2E)-octadec-2-enoyl-[acp] + H2O | cytosol | - | S_promiscuus_M_contig3_9452_1 | -

Subsystem: stearate biosynthesis IV